Organism: Haloarcula pellucida. Proteins placed by automatic annotation (unreviewed entries).

Member: GTP 3',8-cyclase (EC 4.1.99.22). Genes: moaA (GCM10009030_33180, A0A830GT16)
  GTP + AH2 + S-adenosyl-L-methionine = (8S)-3',8-cyclo-7,8-dihydroguanosine 5'-triphosphate + 5'-deoxyadenosine + L-methionine + A + H(+) [RHEA:49576]
Member: cyclic pyranopterin monophosphate synthase (EC 4.6.1.17). Genes: moaC (GCM10009030_05770, A0A830GGB6)
  (8S)-3',8-cyclo-7,8-dihydroguanosine 5'-triphosphate = cyclic pyranopterin phosphate + diphosphate [RHEA:49580]
Other members. Genes: GCM10009030_33170 (A0A830GNM9), GCM10009030_33160 (A0A830GPB7)

Pathway: molybdopterin biosynthesis (cofactor biosynthesis) in Haloarcula pellucida.
